# Secondary metabolism > terpenoids > carotenoid biosynthesis > xanthophylls > neoxanthin synthase (ABA4)

Organism: Helianthus annuus
Source: MapMan bin assignment (PLAZA 5.0)

Genes assigned to this bin (2):
- HanXRQChr12g0376541
- HanXRQChr15g0471501

Identifier: 9.1.6.2.4
Parent bin: Secondary metabolism > terpenoids > carotenoid biosynthesis > xanthophylls
